2932264.3 (emmamglass/ProbioticsAndWomensHealth): Exchange and demand reactions
Organism: Bowdeniella massiliensis
46 reactions.

Boundary reactions, extracellular, both ways: Cl-; Citrate; Mn2+; L-Methionine; Pyridoxol; L-Leucine; Fe2+; L-Phenylalanine; Folate; Thyminose; L-Histidine; Deoxycytidine; L-Alanine; L-Tyrosine; Nicotinamide; Na+; Riboflavin; Citrulline; L-Tryptophan; Thiamin; L-Cysteine; Ca2+; BIOT; Co2+; Mg; Phosphate; Adenosine; L-Proline; Oxaloacetate; L-Valine; PAN; K+; H+; H2O; L-Arginine; L-Asparagine; L-Aspartate; L-Glutamine; L-Glutamate; Glycine; L-Isoleucine; L-Lysine; L-Serine; L-Threonine; D-Glucose.

Boundary reactions, cytosol, leaves the system: Biomass.